Drug metabolism - cytochrome P450 - Lutra lutra (Eurasian river otter)
KEGG pathway llv00982
Organism: Lutra lutra (Eurasian river otter) (Eukaryotes > Animals > Mammals > Carnivora)
Projected from a reference pathway through KEGG orthologs, so not all of it need apply to this organism.
Class: Metabolism > Xenobiotics biodegradation and metabolism

Reactions
  Morphine (BAN) => Morphine-3-glucuronide. Morphine + UDP-glucuronate <=> Morphine-3-glucuronide + UDP (R08262, EC 2.4.1.17). Catalysed by glucuronosyltransferase: 125093784, 125093785, 125095234.
  Morphine (BAN) => Morphine-6-glucuronide. Morphine + UDP-glucuronate <=> Morphine-6-glucuronide + UDP (R08263, EC 2.4.1.17). Catalysed by glucuronosyltransferase: 125093784, 125093785, 125095234.
  Codeine (USP) => Codeine-6-glucuronide. UDP-glucuronate + Codeine <=> UDP + Codeine-6-glucuronide (R08261, EC 2.4.1.17). Catalysed by glucuronosyltransferase: 125093784, 125093785, 125095234.
  Tamoxifen (INN) => Tamoxifen N-oxide. Tamoxifen + Oxygen + NADPH + H+ <=> Tamoxifen N-oxide + NADP+ + H2O (R08266, EC 1.14.13.8). Catalysed by dimethylaniline monooxygenase (N-oxide forming) / hypotaurine monooxygenase: FMO4 (125085716), FMO2 (125085717), FMO1 (125085718), FMO3 (125085719), 125085720, 125086188, FMO5 (125097368).
  Aldophosphamide => 4-Glutathionyl cyclophosphamide. Aldophosphamide + Glutathione <=> 4-Glutathionyl cyclophosphamide + H2O (R08280, EC 2.5.1.18). Catalysed by glutathione S-transferase: 125082422, 125082423, GSTT2B (125082552), 125082646, 125082714, 125084985, GSTO1 (125084986), MGST3 (125086078), MGST2 (125093409), 125098067, 125098068, GSTM3 (125099033), GSTA4 (125101952), 125102286, 125102287, 125102985, 125105111, MGST1 (125107310); prostaglandin-H2 D-isomerase / glutathione transferase: HPGDS (125093188); glutathione S-transferase kappa 1: GSTK1 (125080922); glutathione S-transferase P: GSTP1 (125110256), 125110257.
  Aldophosphamide => Alcophosphamide. Aldophosphamide + NADH + H+ <=> Alcophosphamide + NAD+ (R08281, EC 1.1.1.1). Catalysed by S-(hydroxymethyl)glutathione dehydrogenase / alcohol dehydrogenase: 125093200, 125105545; alcohol dehydrogenase 1/7: 125093203; alcohol dehydrogenase 6: 125093205; alcohol dehydrogenase 4: ADH4 (125093201).
  Aldophosphamide => Carboxyphosphamide. Aldophosphamide + NAD+ + H2O <=> Carboxyphosphamide + NADH + H+ (R08282, EC 1.2.1.5). Catalysed by aldehyde dehydrogenase (NAD(P)+): ALDH3B1 (125078799), 125080030, ALDH3A1 (125087504).
  Aldophosphamide => Carboxyphosphamide. Aldophosphamide + NADP+ + H2O <=> Carboxyphosphamide + NADPH + H+ (R08283, EC 1.2.1.5). Catalysed by aldehyde dehydrogenase (NAD(P)+): ALDH3B1, 125080030, ALDH3A1.
  Lidocaine (JP19/USP/INN) => Monoethylglycinexylidide. Lidocaine <=> Monoethylglycinexylidide (R08293, EC 1.14.14.1). Catalysed by cytochrome P450 family 1 subfamily A2: 125105139.
  Lidocaine (JP19/USP/INN) => 3-Hydroxylidocaine. Lidocaine + NADPH + Oxygen + H+ <=> 3-Hydroxylidocaine + NADP+ + H2O (R08294, EC 1.14.14.1). Catalysed by cytochrome P450 family 1 subfamily A2: 125105139.
  Felbamate (USPINN) => p-Hydroxyfelbamate. Felbamate + NADPH + H+ + Oxygen <=> p-Hydroxyfelbamate + NADP+ + H2O (R08303, EC 1.14.14.-). Catalysed by cytochrome P450 family 2 subfamily E1: 125085126.
  Felbamate (USPINN) => 2-Hydroxyfelbamate. Felbamate + NADPH + H+ + Oxygen <=> 2-Hydroxyfelbamate + NADP+ + H2O (R08304, EC 1.14.14.-). Catalysed by cytochrome P450 family 2 subfamily E1: 125085126.
  2-Phenyl-1,3-propanediol monocarbamate => 3-Carbamoyl-2-phenylpropionaldehyde. 2-Phenyl-1,3-propanediol monocarbamate + NAD+ <=> 3-Carbamoyl-2-phenylpropionaldehyde + NADH + H+ (R08306, EC 1.1.1.1). Catalysed by S-(hydroxymethyl)glutathione dehydrogenase / alcohol dehydrogenase: 125093200, 125105545; alcohol dehydrogenase 1/7: 125093203; alcohol dehydrogenase 6: 125093205; alcohol dehydrogenase 4: ADH4.
  3-Carbamoyl-2-phenylpropionaldehyde => 3-Carbamoyl-2-phenylpropionic acid. 3-Carbamoyl-2-phenylpropionaldehyde + NAD+ + H2O <=> 3-Carbamoyl-2-phenylpropionic acid + NADH + H+ (R08307, EC 1.2.1.5). Catalysed by aldehyde dehydrogenase (NAD(P)+): ALDH3B1, 125080030, ALDH3A1.
  4-Hydroxy-5-phenyltetrahydro-1,3-oxazin-2-one => 5-Phenyl-1,3-oxazinane-2,4-dione. 4-Hydroxy-5-phenyltetrahydro-1,3-oxazin-2-one + NAD+ <=> 5-Phenyl-1,3-oxazinane-2,4-dione + NADH + H+ (R08310, EC 1.1.1.1). Catalysed by S-(hydroxymethyl)glutathione dehydrogenase / alcohol dehydrogenase: 125093200, 125105545; alcohol dehydrogenase 1/7: 125093203; alcohol dehydrogenase 6: 125093205; alcohol dehydrogenase 4: ADH4.
  Didemethylcitalopram => Citalopram aldehyde. Didemethylcitalopram + H2O + Oxygen <=> Citalopram aldehyde + Ammonia + Hydrogen peroxide (R08348, EC 1.4.3.4). Catalysed by monoamine oxidase: MAOA (125091588), MAOB (125091589).
  Citalopram aldehyde => Citalopram propionic acid. Citalopram aldehyde + H2O + Oxygen <=> Citalopram propionic acid + Hydrogen peroxide (R08349, EC 1.2.3.1). Catalysed by aldehyde oxidase: AOX1 (125094988), 125095839, 125095960.
  Demethylcitalopram => Citalopram aldehyde. Demethylcitalopram + Oxygen + H2O <=> Citalopram aldehyde + Methylamine + Hydrogen peroxide (R08347, EC 1.4.3.4). Catalysed by monoamine oxidase: MAOA, MAOB.
  Citalopram (USP/INN) => Citalopram aldehyde. Citalopram + Oxygen + H2O <=> Citalopram aldehyde + Dimethylamine + Hydrogen peroxide (R08346, EC 1.4.3.4). Catalysed by monoamine oxidase: MAOA, MAOB.
